# Nitrogen metabolism - Entomomonas sp. E2T0
KEGG pathway ento00910
Organism: Entomomonas sp. E2T0 (Prokaryotes > Bacteria > other Gammaproteobacteria > Entomomonas)
Genes are placed on KEGG's reference pathway by orthology. The organism may not use every step.
Only part of this genome's gene assignments is listed here.
Class: Metabolism > Energy metabolism

The biological process of the nitrogen cycle is a complex interplay among different microorganisms catalyzing different reactions, where nitrogen is found in various oxidation states ranging from +5 in nitrate to -3 in ammonia. The core nitrogen cycle involves four reduction pathways and two oxidation pathways. Nitrogen fixation is the process of reducing atmospheric molecular nitrogen to ammonia, a biologically useful reduced form incorporated into amino acids and other vital compounds. The ability of fixing atmospheric nitrogen by the nitrogenase enzyme complex is present in restricted prokaryotes (diazotrophs). The other reduction pathways are assimilatory nitrate reduction and dissimilatory nitrate reduction both for conversion to ammonia, and denitrification. Denitrification is a respiration in which nitrate or nitrite is reduced as a terminal electron acceptor under low oxygen or anoxic conditions, producing gaseous nitrogen compounds (N2, NO and N2O) to the atmosphere. The two oxidation pathways are nitrification and anaerobic ammonium oxidation (anammox). Nitrification is the oxidation of ammonia (NH3) with oxygen into nitrite followed by the oxidation of nitrite into nitrate. The first step is performed by ammonia-oxidizing microorganisms (e.g., Nitrosomonas and Nitrosococcus) and the second step by nitrite-oxidizing microorganisms (e.g., Nitrobacter). Anammox is a biochemical process of oxidizing ammonium (NH4+) into dinitrogen gas (N2) using nitrite as an electron acceptor. It occurs in the anammoxosome, a membrane bound compartment inside the cytoplasm, of anammox bacteria (e.g., Planctomycetes).

## Reactions
* Nitrate <=> Nitrite. Nitrite + Acceptor + H2O <=> Nitrate + Reduced acceptor (R00798, EC 1.7.99.-). Catalysed by nitrate reductase / nitrite oxidoreductase, beta subunit: narH (MTZ49_13715); nitrate reductase gamma subunit: narI (MTZ49_13725).
* Nitrate => Nitrite. Nitrate + Hydroquinone <=> Nitrite + Quinone + H2O (R09497, EC 1.7.5.1). Catalysed by nitrate reductase / nitrite oxidoreductase, beta subunit: narH; nitrate reductase gamma subunit: narI.
* L-Glutamate <=> Ammonia. L-Glutamate + NAD+ + H2O <=> 2-Oxoglutarate + Ammonia + NADH + H+ (R00243, EC 1.4.1.2). Catalysed by glutamate dehydrogenase: MTZ49_00820.
* L-Glutamate <=> Ammonia. L-Glutamate + NADP+ + H2O <=> 2-Oxoglutarate + Ammonia + NADPH + H+ (R00248, EC 1.4.1.13). Catalysed by glutamate synthase (NADPH) large chain: gltB (MTZ49_02600); glutamate synthase (NADPH) small chain: MTZ49_02605.
* L-Glutamine => L-Glutamate. 2 L-Glutamate + NADP+ <=> L-Glutamine + 2-Oxoglutarate + NADPH + H+ (R00114, EC 1.4.1.13). Catalysed by glutamate synthase (NADPH) large chain: gltB; glutamate synthase (NADPH) small chain: MTZ49_02605.
* Hydroxylamine => Ammonia. Ammonia + NAD+ + H2O <=> Hydroxylamine + NADH + H+ (R00143, EC 1.7.99.1). Catalysed by hydroxylamine reductase: hcp (MTZ49_12725).
